Molybdopterin biosynthesis in Nocardia flavorosea

Class: Cofactor biosynthesis. Proteins placed by automatic annotation (unreviewed entries).

Member: molybdopterin molybdotransferase (EC 2.10.1.1). Genes: HGA15_06135 (A0A846Y9B0), HGA15_03825 (A0A846YC29), HGA15_18485 (A0A846YKF0)
  adenylyl-molybdopterin + molybdate = Mo-molybdopterin + AMP + H(+) [RHEA:35047]
Member: GTP 3',8-cyclase (EC 4.1.99.22). Genes: moaA (HGA15_18480, A0A846YGL5)
  GTP + AH2 + S-adenosyl-L-methionine = (8S)-3',8-cyclo-7,8-dihydroguanosine 5'-triphosphate + 5'-deoxyadenosine + L-methionine + A + H(+) [RHEA:49576]
Member: cyclic pyranopterin monophosphate synthase (EC 4.6.1.17). Genes: moaC (HGA15_18490, A0A846YH24)
  (8S)-3',8-cyclo-7,8-dihydroguanosine 5'-triphosphate = cyclic pyranopterin phosphate + diphosphate [RHEA:49580]
